# Acylcarnitine Undeca-2,8-dienoylcarnitine (SMP0123970, PW125426)

Organism: Homo sapiens
Category: Metabolic

## Reactions among these elements
1. Malonyl-CoA => Acetyl-CoA + Carbon dioxide; catalyst: Malonyl-CoA decarboxylase, mitochondrial (MLYCD)
2. Acetyl-CoA + L-Carnitine <=> L-Acetylcarnitine + Coenzyme A; catalyst: Carnitine O-acetyltransferase (CRAT)
3. L-Acetylcarnitine + L-Carnitine => Acetyl-CoA + Coenzyme A; catalyst: Carnitine O-acetyltransferase (CRAT)
4. Acetyl-CoA => Malonyl-CoA; catalyst: Acetyl-CoA carboxylase 1 (ACACA)

## Proteins
Carnitine O-palmitoyltransferase 1, liver isoform (CPT1A, P50416); Long-chain fatty acid transport protein 1 (SLC27A1, Q6PCB7); Mitochondrial carnitine/acylcarnitine carrier protein (SLC25A20, O43772); Long-chain-fatty-acid--CoA ligase 1 (ACSL1, P33121); Acetyl-CoA carboxylase 1 (ACACA, Q13085); Malonyl-CoA decarboxylase, mitochondrial (MLYCD, O95822); Carnitine O-palmitoyltransferase 2, mitochondrial (CPT2, P23786); Carnitine O-acetyltransferase (CRAT, P43155); Transporter

## Genes in the diagram
SLC22A5

## Compounds and other labels in the diagram
Acetyl-CoA; Adenosine monophosphate; Adenosine triphosphate; Biotin; Carbon dioxide; Coenzyme A; Fatty Acids; L-Acetylcarnitine; L-Carnitine; Magnesium; Malonyl-CoA; Manganese; Pyrophosphate

## Description
Undeca-2,8-dienoylcarnitine is an acylcarnitine. The general role of acylcarnitines is to transport acyl-groups, organic acids and fatty acids, from the cytoplasm into the mitochondria so that they can be broken down to produce energy. As part of this process, undeca-2,8-dienoic acid is first transported into the cell via the long-chain fatty acid transport protein 1 (FATP1). Once inside the cell it undergoes a reaction to form an acyl-CoA derivative called undeca-2,8-dienoyl-CoA. This reaction is facilitated by the long-chain fatty-acid CoA ligase 1 protein, which adds a CoA moiety to appropriate acyl groups. Many acyl-CoA groups will then further react with other zwitterionic compounds such as carnitine (to form acylcarnitines) and amino acids (to form acyl amides). The carnitine needed to form acylcarnitines inside the cell is transported into the cell by the organic cation/carnitine transporter 2. In forming an acylcarnitine derivative, undeca-2,8-dienoyl-CoA reacts with L-carnitine to form undeca-2,8-dienoylcarnitine. This reaction is catalyzed by carnitine O-palmitoyltransferase. This enzyme resides in the mitochondrial outer membrane. While this reaction takes place, the undeca-2,8-dienoylcarnitine is moved into the mitochondrial intermembrane space. Following the reaction, the newly synthesized acylcarnitine is transported into the mitochondrial matrix by a mitochondrial carnitine/acylcarnitine carrier protein found in the mitochondrial inner membrane. Once in the matrix, undeca-2,8-dienoylcarnitine can react with the carnitine O-palmitoyltransferase 2 enzyme found in the mitochondrial inner membrane to once again form undeca-2,8-dienoyl-CoA and L-carnitine. Undeca-2,8-dienoyl-CoA then enters into the mitochondrial beta-oxidation pathway to form aceytl-CoA. Acetyl-CoA can go on to enter the TCA cycle, or it can react with L-carnitine to form L-acetylcarnitine in a reaction catalyzed by Carnitine O-acetyltransferase. This reaction can occur in both directions, and L-acetylcarnitine and CoA can react to form acetyl-CoA and L-carnitine in certain circumstances. Finally, acetyl-CoA in the cytosol can be catalyzed by acetyl-CoA carboxylase 1 to form malonyl-CoA, which inhibits the action of carnitine O-palmitoyltransferase 1, thereby preventing undeca-2,8-dienoylcarnitine from forming and thereby preventing it from being transported into the mitochondria.

## References
PMID 1607358, PMID 8584017, PMID 14702039, PMID 12189492, PMID 7892212